One subsystem of EMBL GEMs Prevotella corporis DSM 18810 JCM 8529, a genome-scale metabolic model of Prevotella corporis DSM 18810 JCM 8529: 3 reactions.
The model file names no subsystems; reactions are grouped by the subsystem or pathway that their identifiers have in BiGG, VMH, KEGG or MetaCyc, so a group may be only a fragment of its pathway.

1. Benzyl alcohol dehydrogenase, EC 1.1.1.90
   NAD+ + Benzyl alcohol <-> H+ + NADH + Benzaldehyde  (cytosol)

2. Benzaldehyde dehydrogenase, EC 1.2.1.29
   H2O + NAD+ + Benzaldehyde -> 2 H+ + NADH + Benzoate  (cytosol)

3. P-cresol methylhydroxylase / 4-hydroxybenzyl alcohol dehydrogenase(membrane bound, enzyme)
   Menaquinone 8 [cytosol] + 4-Hydroxy-benzyl alcohol [periplasm] -> Menaquinol 8 [cytosol] + 4-Hydroxybenzaldehyde [periplasm]

Subsystem: Aromatic Compound degradation